Gluconeogenesis in Streptomyces actuosus

Class: Carbohydrate biosynthesis. Proteins placed by automatic annotation (unreviewed entries).

Member: phosphoenolpyruvate carboxykinase (GTP) (EC 4.1.1.32). Genes: pckG (DMT42_24725, A0A2U9P6K8)
  oxaloacetate + GTP = phosphoenolpyruvate + GDP + CO2 [RHEA:10388]
Member: fructose-bisphosphatase (EC 3.1.3.11). Genes: glpX (DMT42_25085, A0A2U9P7N6)
  beta-D-fructose 1,6-bisphosphate + H2O = beta-D-fructose 6-phosphate + phosphate [RHEA:11064]
Member: glucose-6-phosphate isomerase (EC 5.3.1.9). Genes: pgi (DMT42_09040, A0A2U9NYQ4), pgi (DMT42_31950, A0A2U9PAC8)
  alpha-D-glucose 6-phosphate = beta-D-fructose 6-phosphate [RHEA:11816]
Member: triose-phosphate isomerase (EC 5.3.1.1). Genes: tpiA (DMT42_09055, A0A2U9NYM6)
  D-glyceraldehyde 3-phosphate = dihydroxyacetone phosphate [RHEA:18585]
